A KEGG organism pathway
Organism: Bidens hawaiensis (Eukaryotes > Plants > Eudicots > Daisy family)
Projected from a reference pathway through KEGG orthologs, so not all of it need apply to this organism.
Only part of this genome's gene assignments is listed here.

## Genes
- 143540089: chlorophyll a-b binding protein, chloroplastic [K08908]
- 143549843: photosystem I chlorophyll a/b-binding protein 6, chloroplastic-like isoform X1 [K08908]
- 143613518: chlorophyll a-b binding protein, chloroplastic-like [K08908]
- 143536146: chlorophyll a-b binding protein 8, chloroplastic [K08909]
- 143615482: light-harvesting complex I chlorophyll a/b binding protein 5 [K08911]
- 143620440: chlorophyll a-b binding protein 13, chloroplastic-like [K08914]
- 143608376: chlorophyll a-b binding protein CP29.2, chloroplastic-like [K08915]
- 143617462: light-harvesting complex II chlorophyll a/b binding protein 7 [K14172]

Name of this pathway: Photosynthesis - antenna proteins - Bidens hawaiensis
KEGG pathway bhw00196
Class: Metabolism > Energy metabolism

The chlorophyll-binding subunits of photosystems I and II are internal antenna light-harvesting proteins of oxygenic photosynthesis. The antenna proteins that exist in phycobilisomes in cyanobacteria and light-harvesting chlorophyll protein complexes in green plants act as peripheral antenna systems, enabling more efficient absorption of light energy.
